A KEGG organism pathway
Organism: Microcystis ichthyoblabe (Prokaryotes > Bacteria > Cyanobacteriota > Microcystis)
Projected from a reference pathway through KEGG orthologs, so not all of it need apply to this organism.
Only part of this genome's gene assignments is listed here.

Reactions:
* Glycerone phosphate => D-Glyceraldehyde 3-phosphate. D-Glyceraldehyde 3-phosphate <=> Glycerone phosphate (R01015, EC 5.3.1.1). Catalysed by triosephosphate isomerase (TIM): tpiA (ACQY1Y_11890).

This pathway is Inositol phosphate metabolism - Microcystis ichthyoblabe.
KEGG pathway micd00562
Class: Metabolism > Carbohydrate metabolism
